Butanoate metabolism in Anaerococcus lactolyticus ATCC 51172

Class: Lipid metabolism. Proteins placed by automatic annotation (unreviewed entries).

Member. Genes: HMPREF0072_0663 (C2BE93)
  butanoate + acetyl-CoA = butanoyl-CoA + acetate [RHEA:30071]
Other members. Genes: hbd (HMPREF0072_0665, C2BE95)
